Organism: Bordetella genomosp. 9. Proteins placed by automatic annotation (unreviewed entries).

Sub-pathway: D-glyceraldehyde 3-phosphate and glycerone phosphate from D-glucose
Step 2 of 4: glucose-6-phosphate isomerase (EC 5.3.1.9). Genes: tal (CAL13_04435, A0A1W6YWT3), tal (CAL26_21870, A0A261R5H5)
  alpha-D-glucose 6-phosphate = beta-D-fructose 6-phosphate [RHEA:11816]
Step 4 of 4: fructose-bisphosphate aldolase (EC 4.1.2.13). Genes: CAL13_17020 (A0A1W6Z2Z5), CAL26_04350 (A0A261RNT0)
  beta-D-fructose 1,6-bisphosphate = D-glyceraldehyde 3-phosphate + dihydroxyacetone phosphate [RHEA:14729]

Sub-pathway: D-glyceraldehyde 3-phosphate from glycerone phosphate
Step 1 of 1: triose-phosphate isomerase (EC 5.3.1.1). Genes: tpiA (CAL13_06025, A0A1W6YYZ6), tpiA (CAL26_19735, A0A261R4A7)
  D-glyceraldehyde 3-phosphate = dihydroxyacetone phosphate [RHEA:18585]

Sub-pathway: pyruvate from D-glyceraldehyde 3-phosphate
Step 2 of 5: phosphoglycerate kinase (EC 2.7.2.3). Genes: pgk (CAL13_17210, A0A1W6Z332), pgk (CAL26_04160, A0A261RNA2)
  (2R)-3-phosphoglycerate + ATP = (2R)-3-phospho-glyceroyl phosphate + ADP [RHEA:14801]
Step 3 of 5: phosphoglycerate mutase (2,3-diphosphoglycerate-dependent) (EC 5.4.2.11); phosphoglycerate mutase (2,3-diphosphoglycerate-independent) (EC 5.4.2.12). Genes: gpmA (CAL13_19565, A0A1W6Z461), gpmA (CAL26_25380, A0A261R713)
  (2R)-2-phosphoglycerate = (2R)-3-phosphoglycerate [RHEA:15901]
Step 4 of 5: phosphopyruvate hydratase (EC 4.2.1.11). Genes: eno (CAL13_14575, A0A1W6Z385), eno (CAL26_08180, A0A261REH0)
  (2R)-2-phosphoglycerate = phosphoenolpyruvate + H2O [RHEA:10164]
Step 5 of 5: pyruvate kinase (EC 2.7.1.40). Genes: CAL13_16405 (A0A1W6Z3B7), CAL26_05675 (A0A261RP19)
  pyruvate + ATP = phosphoenolpyruvate + ADP + H(+) [RHEA:18157]

Pathway: glycolysis (carbohydrate degradation) in Bordetella genomosp. 9.
